EMBL GEMs Cellulophaga fucicola DSM 24786: Lysine biosynthesis
Organism: Cellulophaga fucicola DSM 24786
4 reactions and 3 genes.
The model file names no subsystems; reactions are grouped by the subsystem or pathway that their identifiers have in BiGG, VMH, KEGG or MetaCyc, so a group may be only a fragment of its pathway.

1. Dihydrodipicolinate reductase (NADH) reversible (DHDPRx_r), EC 1.3.1.26
   2,3-Dihydrodipicolinate + H+ + Nicotinamide adenine dinucleotide - reduced ⇌ Nicotinamide adenine dinucleotide + 2,3,4,5-Tetrahydrodipicolinate  (cytosol)
   Genes: WP_072302668.1

2. L-2,3,4,5-tetrahydrodipicolinate N2-acetyltransferase (THPAT), EC 2.3.1.89
   Acetyl-CoA + H2O + 2,3,4,5-Tetrahydrodipicolinate → Coenzyme A + N-Acetyl-L-2-amino-6-oxopimelate  (cytosol)
   Genes: WP_084639067.1

3. E N-acetyl-L,L-diaminopimelate aminotransferase (ADAPAT), EC 2.6.1.-
   L-Glutamate + N-Acetyl-L-2-amino-6-oxopimelate ⇌ 2-Oxoglutarate + N6-Acetyl-LL-2,6-diaminoheptanedioate  (cytosol)
   Genes: WP_072302697.1

4. N-acetyl-L,L-diaminopimelate deacetylase (DAPDA), EC 3.5.1.47
   H2O + N6-Acetyl-LL-2,6-diaminoheptanedioate ⇌ LL-2,6-Diaminoheptanedioate + Acetate  (cytosol)

Genes: WP_072302697.1, WP_072302668.1, WP_084639067.1